Organism: Sorghum bicolor
Source: MapMan bin assignment (PLAZA 5.0)

Exporter (1):
- LOC8061071 (probable ADP,ATP carrier protein At5g56450)

Apyrase (2):
LOC8080757 LOC8075671

Adenosine proton symporter (4):
- LOC110432957 (equilibrative nucleotide transporter 3-like)
- LOC110433050 (equilibrative nucleotide transporter 3-like)
- LOC110433160 (equilibrative nucleotide transporter 3-like)
- Sobic.002G336700

Nucleoside hydrolase (3):
LOC8076938, LOC8085119, Sobic.009G134300

Adenine uptake transporter (2):
LOC8066765, LOC8071560

MapMan bin: Nucleotide metabolism > purines > extracellular ATP
Identifier: 6.1.6
Parent bin: Nucleotide metabolism > purines
Child terms with annotated genes: Nucleotide metabolism > purines > extracellular ATP > ATP exporter (ANT1) (1); Nucleotide metabolism > purines > extracellular ATP > apyrase (APY) (2); Nucleotide metabolism > purines > extracellular ATP > adenosine proton symporter (ENT3) (4); Nucleotide metabolism > purines > extracellular ATP > nucleoside hydrolase (NSH3) (3); Nucleotide metabolism > purines > extracellular ATP > adenine uptake transporter (AZG) (2)
